Organism: Paenibacillus algorifonticola. Proteins placed by automatic annotation (unreviewed entries).

Sub-pathway: L-homoserine from L-aspartate
Step 1 of 3: aspartate kinase (EC 2.7.2.4). Genes: SAMN04487969_101469 (A0A1I1YHB3), SAMN04487969_109194 (A0A1I2EKF2)
  L-aspartate + ATP = 4-phospho-L-aspartate + ADP [RHEA:23776]
Step 2 of 3: aspartate-semialdehyde dehydrogenase (EC 1.2.1.11). Genes: asd (SAMN04487969_101468, A0A1I1YD68)
  L-aspartate 4-semialdehyde + phosphate + NADP(+) = 4-phospho-L-aspartate + NADPH + H(+) [RHEA:24284]
Step 3 of 3: homoserine dehydrogenase (EC 1.1.1.3). Genes: SAMN04487969_10355 (A0A1I2B267)
  L-homoserine + NADP(+) = L-aspartate 4-semialdehyde + NADPH + H(+) [RHEA:15761]

Sub-pathway: L-methionine from L-homocysteine (MetE route)
Step 1 of 1: 5-methyltetrahydropteroyltriglutamate--homocysteine S-methyltransferase (EC 2.1.1.14). Genes: metE (SAMN04487969_114126, A0A1I2G582)
  5-methyltetrahydropteroyltri-L-glutamate + L-homocysteine = tetrahydropteroyltri-L-glutamate + L-methionine [RHEA:21196]

Sub-pathway: L-methionine from L-homocysteine (MetH route)
Step 1 of 1: methionine synthase (EC 2.1.1.13). Genes: SAMN04487969_10470 (A0A1I2BSZ2)
  (6S)-5-methyl-5,6,7,8-tetrahydrofolate + L-homocysteine = (6S)-5,6,7,8-tetrahydrofolate + L-methionine [RHEA:11172]

Sub-pathway: O-acetyl-L-homoserine from L-homoserine
Step 1 of 1: homoserine O-acetyltransferase (EC 2.3.1.31). Genes: metAA (SAMN04487969_103265, A0A1I2BBB4)
  L-homoserine + acetyl-CoA = O-acetyl-L-homoserine + CoA [RHEA:13701]

Pathway: L-methionine biosynthesis via de novo pathway (amino-acid biosynthesis) in Paenibacillus algorifonticola.
